Organism: Marinicauda salina. Proteins placed by automatic annotation (unreviewed entries).

Sub-pathway: protoheme from protoporphyrin-IX
Step 1 of 1: protoporphyrin ferrochelatase (EC 4.98.1.1); coproporphyrin ferrochelatase (EC 4.99.1.9). Genes: hemH (DDZ18_01780, A0A2U2BWK3)
  heme b + 2 H(+) = protoporphyrin IX + Fe(2+) [RHEA:22584]
  Fe-coproporphyrin III + 2 H(+) = coproporphyrin III + Fe(2+) [RHEA:49572]

Pathway: protoheme biosynthesis (porphyrin-containing compound metabolism) in Marinicauda salina.
